Organism: Streptomyces afghaniensis 772. Proteins placed by automatic annotation (unreviewed entries).

Other members. Genes: STAFG_3923 (S4MQQ9)

Pathway: L-arabinan degradation (glycan metabolism) in Streptomyces afghaniensis 772.
